Pathway: Galactose metabolism - Arabidopsis lyrata (lyrate rockcress)
KEGG pathway aly00052
Organism: Arabidopsis lyrata (lyrate rockcress) (Eukaryotes > Plants > Eudicots > Mustard family)
Derived from the reference map by orthology, which does not show that the pathway is active here.
Class: Metabolism > Carbohydrate metabolism

Galactose degradation, Leloir pathway, galactose => alpha-D-glucose-1P (module M00632, partly present):
1) D-Galactose <=> alpha-D-Galactose (R10619, EC 5.1.3.3). Catalysed by aldose 1-epimerase: 9307720, 9313643, 9318257, 9321301.
2) alpha-D-Galactose => alpha-D-Galactose 1-phosphate. Reaction R01092. No gene is listed for this step.
3) alpha-D-Galactose 1-phosphate + UDP-glucose <=> UDP-alpha-D-galactose + D-Glucose 1-phosphate. UDP-glucose + alpha-D-Galactose 1-phosphate <=> D-Glucose 1-phosphate + UDP-alpha-D-galactose (R00955, EC 2.7.7.12). Catalysed by UDPglucose--hexose-1-phosphate uridylyltransferase: 9309944.
4) UDP-alpha-D-galactose <=> UDP-glucose. UDP-glucose <=> UDP-alpha-D-galactose (R00291, EC 5.1.3.2). Catalysed by UDP-glucose 4-epimerase: 110225047, 9303757, 9310727, 9322411, 9324036, 9326023, 9326032.

Further reactions:
D-Tagatose 6-phosphate <=> D-Tagatose 1,6-bisphosphate. D-Tagatose 6-phosphate + ATP <=> D-Tagatose 1,6-bisphosphate + ADP (R03236, EC 2.7.1.11). Catalysed by 6-phosphofructokinase 1: 110224918, 9302233, 9302518, 9303645, 9305311, 9305518, 9314686.
D-Tagatose 6-phosphate <=> D-Tagatose 1,6-bisphosphate. CTP + D-Tagatose 6-phosphate <=> CDP + D-Tagatose 1,6-bisphosphate (R03237, EC 2.7.1.11). Catalysed by 6-phosphofructokinase 1: 110224918, 9302233, 9302518, 9303645, 9305311, 9305518, 9314686.
D-Tagatose 6-phosphate <=> D-Tagatose 1,6-bisphosphate. UTP + D-Tagatose 6-phosphate <=> UDP + D-Tagatose 1,6-bisphosphate (R03238, EC 2.7.1.11). Catalysed by 6-phosphofructokinase 1: 110224918, 9302233, 9302518, 9303645, 9305311, 9305518, 9314686.
D-Tagatose 6-phosphate <=> D-Tagatose 1,6-bisphosphate. ITP + D-Tagatose 6-phosphate <=> IDP + D-Tagatose 1,6-bisphosphate (R03239, EC 2.7.1.11). Catalysed by 6-phosphofructokinase 1: 110224918, 9302233, 9302518, 9303645, 9305311, 9305518, 9314686.
alpha-D-Galactose 1-phosphate <=> UDP-alpha-D-galactose. UTP + alpha-D-Galactose 1-phosphate <=> Diphosphate + UDP-alpha-D-galactose (R00502, EC 2.7.7.64). Catalysed by UDP-sugar pyrophosphorylase: 9301995.
Lactose => alpha-D-Glucose + D-Galactose. Lactose + H2O <=> alpha-D-Glucose + D-Galactose (R01678, EC 3.2.1.23). Catalysed by beta-galactosidase: 9314046; beta-galactosidase: 9313958, 9324964.
alpha-D-Glucose <=> alpha-D-Glucose 6-phosphate. ATP + alpha-D-Glucose <=> ADP + alpha-D-Glucose 6-phosphate (R01786, EC 2.7.1.1). Catalysed by hexokinase: 9303001, 9305522, 9321420, 9322084, 9330134, 9330315.
Galactan => D-Galactose. Galactan + H2O <=> D-Galactose + Galactan (R01105, EC 3.2.1.23). Catalysed by beta-galactosidase: 9314046.
UDP-alpha-D-galactose => alpha-D-Galactosyl-(1->3)-1D-myo-inositol. UDP-alpha-D-galactose + myo-Inositol <=> UDP + alpha-D-Galactosyl-(1->3)-1D-myo-inositol (R01192, EC 2.4.1.123). Catalysed by inositol 3-alpha-galactosyltransferase: 9305690, 9310216, 9316352, 9322682, 9322684, 9325808, 9330721.
alpha-D-Galactosyl-(1->3)-1D-myo-inositol <=> D-Galactose + myo-Inositol. alpha-D-Galactosyl-(1->3)-1D-myo-inositol + H2O <=> myo-Inositol + D-Galactose (R01194, EC 3.2.1.22). Catalysed by alpha-galactosidase: 9307393, 9309423, 9312429.
Sucrose + alpha-D-Galactosyl-(1->3)-1D-myo-inositol => Raffinose. alpha-D-Galactosyl-(1->3)-1D-myo-inositol + Sucrose <=> myo-Inositol + Raffinose (R02411, EC 2.4.1.82). Catalysed by raffinose synthase: 9304728, 9308001, 9314227, 9327912.
Raffinose => Sucrose. Raffinose + H2O <=> D-Galactose + Sucrose (R01103, EC 3.2.1.22). Catalysed by alpha-galactosidase: 9307393, 9309423, 9312429.
Sucrose => D-Glucose + D-Fructose. Sucrose + H2O <=> D-Fructose + D-Glucose (R00801, EC 3.2.1.20, 3.2.1.26). Catalysed by alpha-glucosidase: 9307561; beta-fructofuranosidase: 9309606, 9312227, 9317495, 9318913, 9321055, 9322530, 9325986, 9330550.
Raffinose => Melibiose. Raffinose + H2O <=> Melibiose + D-Fructose (R02410, EC 3.2.1.26). Catalysed by beta-fructofuranosidase: 9309606, 9312227, 9317495, 9318913, 9321055, 9322530, 9325986, 9330550.
Melibiose => D-Galactose + D-Glucose. Melibiose + H2O <=> D-Galactose + D-Glucose (R01101, EC 3.2.1.22). Catalysed by alpha-galactosidase: 9307393, 9309423, 9312429.
Raffinose => Stachyose. alpha-D-Galactosyl-(1->3)-1D-myo-inositol + Raffinose <=> myo-Inositol + Stachyose (R03418, EC 2.4.1.67). Catalysed by stachyose synthetase: 9308935.
Stachyose => D-Galactose + Raffinose. Stachyose + H2O <=> Raffinose + D-Galactose (R03634, EC 3.2.1.22). Catalysed by alpha-galactosidase: 9307393, 9309423, 9312429.
Stachyose => D-Gal alpha 1->6D-Gal alpha 1->6D-Glucose. Stachyose + H2O <=> D-Gal alpha 1->6D-Gal alpha 1->6D-Glucose + D-Fructose (R03635, EC 3.2.1.26). Catalysed by beta-fructofuranosidase: 9309606, 9312227, 9317495, 9318913, 9321055, 9322530, 9325986, 9330550.
D-Gal alpha 1->6D-Gal alpha 1->6D-Glucose => Melibiose + D-Galactose. D-Gal alpha 1->6D-Gal alpha 1->6D-Glucose + H2O <=> D-Galactose + Melibiose (R05549, EC 3.2.1.22). Catalysed by alpha-galactosidase: 9307393, 9309423, 9312429.
D-Glucose 1-phosphate <=> UDP-glucose. UTP + D-Glucose 1-phosphate <=> Diphosphate + UDP-glucose (R00289, EC 2.7.7.64, 2.7.7.9). Catalysed by UTP--glucose-1-phosphate uridylyltransferase: 9309889, 9320432; UDP-sugar pyrophosphorylase: 9301995.
D-Glucose 1-phosphate <=> alpha-D-Glucose 6-phosphate (R00959, EC 5.4.2.2). Catalysed by phosphoglucomutase: 9301951, 9323391, 9326631.
3-beta-D-Galactosyl-sn-glycerol <=> Glycerol + D-Galactose. 3-beta-D-Galactosyl-sn-glycerol + H2O <=> D-Galactose + Glycerol (R01104, EC 3.2.1.22). Catalysed by alpha-galactosidase: 9307393, 9309423, 9312429.
Epimelibiose <=> D-Mannose + D-Galactose. Epimelibiose + H2O <=> D-Mannose + D-Galactose (R01329, EC 3.2.1.22). Catalysed by alpha-galactosidase: 9307393, 9309423, 9312429.
Melibiitol <=> D-Sorbitol + D-Galactose. Melibiitol + H2O <=> D-Sorbitol + D-Galactose (R02926, EC 3.2.1.22). Catalysed by alpha-galactosidase: 9307393, 9309423, 9312429.

Compounds on the reference map, across all species:
UDP-glucose; D-Glucose; UDP-alpha-D-galactose; D-Fructose 6-phosphate; Sucrose; D-Fructose; D-Glucose 1-phosphate; Glycerone phosphate; Glycerol; D-Glyceraldehyde 3-phosphate; D-Galactose; myo-Inositol; D-Mannose; Lactose; alpha-D-Glucose; alpha-D-Galactose 1-phosphate; Raffinose; D-Glyceraldehyde; alpha-D-Glucose 6-phosphate; D-Sorbitol; D-Tagatose; D-Galactonate; alpha-D-Galactose; D-Tagatose 6-phosphate; D-Galactose 6-phosphate; N-Acetyl-D-galactosamine; 2-Dehydro-3-deoxy-D-galactonate; alpha-D-Galactosyl-(1->3)-1D-myo-inositol; 2-Dehydro-3-deoxy-6-phospho-D-galactonate; Stachyose; Galactitol; D-Galactosamine; D-Galactono-1,5-lactone; D-Galactono-1,4-lactone; UDP-alpha-D-galactofuranose; D-Tagatose 1,6-bisphosphate; Lactose 6'-phosphate; Melibiitol; Epimelibiose; 3-beta-D-Galactosyl-sn-glycerol; Melibiose; D-Gal alpha 1->6D-Gal alpha 1->6D-Glucose; Galactan; Galactitol 1-phosphate; N-Acetyl-D-galactosamine 6-phosphate; D-Galactosamine 6-phosphate

Related pathways:
Glycolysis / Gluconeogenesis; Pentose phosphate pathway; Pentose and glucuronate interconversions; Fructose and mannose metabolism; Amino sugar and nucleotide sugar metabolism
